# Cytoskeleton organisation > microfilament network > actin organisation > regulator protein (WALLIN)

Organism: Vaccinium macrocarpon
Source: MapMan bin assignment (PLAZA 5.0)

Genes assigned to this bin (1):
- vmacro19869

Identifier: 20.2.3.3
Parent bin: Cytoskeleton organisation > microfilament network > actin organisation
